A KEGG organism pathway
Organism: Candidatus Sodalis pierantonii (Prokaryotes > Bacteria > Enterobacteria > Sodalis)
Projected from a reference pathway through KEGG orthologs, so not all of it need apply to this organism.

Reactions:
- L-Glutamate <=> Ammonia + 2-Oxoglutarate. L-Glutamate + NAD+ + H2O <=> 2-Oxoglutarate + Ammonia + NADH + H+ (R00243, EC 1.4.1.3). Catalysed by glutamate dehydrogenase (NAD(P)+): gdhA (SOPEG_3505).
- L-Glutamate <=> Ammonia + 2-Oxoglutarate. L-Glutamate + NADP+ + H2O <=> 2-Oxoglutarate + Ammonia + NADPH + H+ (R00248, EC 1.4.1.13, 1.4.1.3). Catalysed by glutamate dehydrogenase (NAD(P)+): gdhA; glutamate synthase (NADPH) small chain: gltD (SOPEG_0178).
- L-Glutamine + 2-Oxoglutarate => L-Glutamate. 2 L-Glutamate + NADP+ <=> L-Glutamine + 2-Oxoglutarate + NADPH + H+ (R00114, EC 1.4.1.13). Catalysed by glutamate synthase (NADPH) small chain: gltD.
- L-Glutamate => L-Glutamine. ATP + L-Glutamate + Ammonia <=> ADP + Orthophosphate + L-Glutamine (R00253, EC 6.3.1.2). Catalysed by glutamine synthetase: glnA (SOPEG_3351).
- L-Glutamine => Ammonia + L-Glutamate. L-Glutamine + H2O <=> L-Glutamate + Ammonia (R00256, EC 6.3.5.5). Catalysed by carbamoyl-phosphate synthase large subunit: carB (SOPEG_1375); carbamoyl-phosphate synthase small subunit: carA (SOPEG_1374).
- L-Glutamine => Carbamoyl phosphate. 2 ATP + L-Glutamine + HCO3- + H2O <=> 2 ADP + Orthophosphate + L-Glutamate + Carbamoyl phosphate (R00575, EC 6.3.5.5). Catalysed by carbamoyl-phosphate synthase large subunit: carB; carbamoyl-phosphate synthase small subunit: carA.
- L-Glutamine => D-Glucosamine 6-phosphate. L-Glutamine + D-Fructose 6-phosphate <=> L-Glutamate + D-Glucosamine 6-phosphate (R00768, EC 2.6.1.16). Catalysed by glutamine---fructose-6-phosphate transaminase (isomerizing): glmS (SOPEG_0017).
- L-Glutamine => 5-Phosphoribosylamine. 5-Phosphoribosylamine + Diphosphate + L-Glutamate <=> L-Glutamine + 5-Phospho-alpha-D-ribose 1-diphosphate + H2O (R01072, EC 2.4.2.14). Catalysed by amidophosphoribosyltransferase: purF (SOPEG_2869).
- (S)-1-Pyrroline-5-carboxylate <=> L-Glutamate. (S)-1-Pyrroline-5-carboxylate + NAD+ + 2 H2O <=> L-Glutamate + NADH + H+ (R00707, EC 1.2.1.88). Catalysed by RHH-type transcriptional regulator, proline utilization regulon repressor / proline dehydrogenase / delta 1-pyrroline-5-carboxylate dehydrogenase: putA (SOPEG_2583).
- (S)-1-Pyrroline-5-carboxylate <=> L-Glutamate. (S)-1-Pyrroline-5-carboxylate + NADP+ + 2 H2O <=> L-Glutamate + NADPH + H+ (R00708, EC 1.2.1.88). Catalysed by RHH-type transcriptional regulator, proline utilization regulon repressor / proline dehydrogenase / delta 1-pyrroline-5-carboxylate dehydrogenase: putA.
- L-Aspartate <=> Oxaloacetate. L-Aspartate + 2-Oxoglutarate <=> Oxaloacetate + L-Glutamate (R00355, EC 2.6.1.1). Catalysed by aspartate aminotransferase: SOPEG_1701; aspartate aminotransferase: aspC1 (SOPEG_1632).
- L-Aspartate => Oxaloacetate. L-Aspartate + H2O + Oxygen <=> Oxaloacetate + Ammonia + Hydrogen peroxide (R00357, EC 1.4.3.16). Catalysed by L-aspartate oxidase: nadB (SOPEG_3220).
- L-Asparagine => L-Aspartate. L-Asparagine + H2O <=> L-Aspartate + Ammonia (R00485, EC 3.5.1.1). Catalysed by L-asparaginase: ansA (SOPEG_1461); L-asparaginase / beta-aspartyl-peptidase: iaaA (SOPEG_0552).
- L-Aspartate <=> L-Asparagine. ATP + L-Aspartate + L-Glutamine + H2O <=> AMP + Diphosphate + L-Asparagine + L-Glutamate (R00578, EC 6.3.5.4). Catalysed by asparagine synthase (glutamine-hydrolysing): asnB (SOPEG_0668).
- L-Aspartate => N6-(1,2-Dicarboxyethyl)-AMP. GTP + IMP + L-Aspartate <=> GDP + Orthophosphate + N6-(1,2-Dicarboxyethyl)-AMP (R01135, EC 6.3.4.4). Catalysed by adenylosuccinate synthase: purA (SOPEG_1217).
- N6-(1,2-Dicarboxyethyl)-AMP => Fumarate. N6-(1,2-Dicarboxyethyl)-AMP <=> Fumarate + AMP (R01083, EC 4.3.2.2). Catalysed by adenylosuccinate lyase: purB (SOPEG_2312).
- L-Aspartate => N-Carbamoyl-L-aspartate. Carbamoyl phosphate + L-Aspartate <=> Orthophosphate + N-Carbamoyl-L-aspartate (R01397, EC 2.1.3.2). Catalysed by aspartate carbamoyltransferase regulatory subunit: pyrI (SOPEG_2114).
- L-Aspartate => N-(L-Arginino)succinate. ATP + L-Citrulline + L-Aspartate <=> AMP + Diphosphate + N-(L-Arginino)succinate (R01954, EC 6.3.4.5). Catalysed by argininosuccinate synthase: argG (SOPEG_2329).
- N-(L-Arginino)succinate => Fumarate. N-(L-Arginino)succinate <=> Fumarate + L-Arginine (R01086, EC 4.3.2.1). Catalysed by argininosuccinate lyase: argH (SOPEG_2700).

Name of this pathway: Alanine, aspartate and glutamate metabolism - Candidatus Sodalis pierantonii
KEGG pathway pes00250
Class: Metabolism > Amino acid metabolism
